A KEGG organism pathway
Organism: Caldithrix abyssi (Prokaryotes > Bacteria > Calditrichota > Caldithrix)
Projected from a reference pathway through KEGG orthologs, so not all of it need apply to this organism.

## Reaction sequence 1
1) D-Fructose 6-phosphate + D-Glyceraldehyde 3-phosphate <=> D-Erythrose 4-phosphate + D-Xylulose 5-phosphate (R01067, EC 2.2.1.1). Catalysed by transketolase: Cabys_1560.
2) D-Erythrose 4-phosphate + D-Fructose 6-phosphate <=> Sedoheptulose 7-phosphate + D-Glyceraldehyde 3-phosphate. Sedoheptulose 7-phosphate + D-Glyceraldehyde 3-phosphate <=> D-Erythrose 4-phosphate + D-Fructose 6-phosphate (R08575, EC 2.2.1.2). Catalysed by transaldolase: tal (Cabys_1563), tal (Cabys_1564).
3) Sedoheptulose 7-phosphate + D-Glyceraldehyde 3-phosphate <=> D-Ribose 5-phosphate + D-Xylulose 5-phosphate (R01641, EC 2.2.1.1). Catalysed by transketolase: Cabys_1560.
4) D-Xylulose 5-phosphate <=> D-Ribulose 5-phosphate. D-Ribulose 5-phosphate <=> D-Xylulose 5-phosphate (R01529, EC 5.1.3.1). Catalysed by ribulose-phosphate 3-epimerase: Cabys_2787.
5) D-Ribulose 5-phosphate <=> D-Ribose 5-phosphate. D-Ribose 5-phosphate <=> D-Ribulose 5-phosphate (R01056, EC 5.3.1.6). Catalysed by ribose 5-phosphate isomerase B: Cabys_2247, Cabys_4204.

## Reaction sequence 2 (genes listed for only part of it)
1) beta-D-Glucose 6-phosphate => D-Glucono-1,5-lactone 6-phosphate. Reaction R02736 or R10907. No gene is listed for this step.
2) D-Glucono-1,5-lactone 6-phosphate => 6-Phospho-D-gluconate. Reaction R02035. No gene is listed for this step.
3) 6-Phospho-D-gluconate => D-Ribulose 5-phosphate. Reaction R01528 or R10221. No gene is listed for this step.
4) D-Ribulose 5-phosphate <=> D-Xylulose 5-phosphate. Reaction R01529 (Cabys_2787), as in step 4 of reaction sequence 1.
5) From the product of step 3: D-Ribulose 5-phosphate <=> D-Ribose 5-phosphate. Reaction R01056 (Cabys_2247, Cabys_4204), as in step 5 of reaction sequence 1.
6) D-Ribose 5-phosphate + D-Xylulose 5-phosphate <=> Sedoheptulose 7-phosphate + D-Glyceraldehyde 3-phosphate. Reaction R01641 (Cabys_1560), as in step 3 of reaction sequence 1.
7) Sedoheptulose 7-phosphate + D-Glyceraldehyde 3-phosphate <=> D-Erythrose 4-phosphate + D-Fructose 6-phosphate. Reaction R08575 (tal), as in step 2 of reaction sequence 1.
8) D-Erythrose 4-phosphate + D-Xylulose 5-phosphate <=> D-Fructose 6-phosphate + D-Glyceraldehyde 3-phosphate. Reaction R01067 (Cabys_1560), as in step 1 of reaction sequence 1.
9) D-Fructose 6-phosphate <=> alpha-D-Glucose 6-phosphate. alpha-D-Glucose 6-phosphate <=> D-Fructose 6-phosphate (R13199, EC 5.3.1.9). Catalysed by glucose-6-phosphate isomerase: Cabys_862; glucose/mannose-6-phosphate isomerase: Cabys_3891.
10) alpha-D-Glucose 6-phosphate <=> beta-D-Glucose 6-phosphate (R02739, EC 5.3.1.9). Catalysed by glucose-6-phosphate isomerase: Cabys_862; glucose/mannose-6-phosphate isomerase: Cabys_3891.

## Reaction sequence 3 (genes listed for only part of it)
1) D-Ribulose 5-phosphate + Formaldehyde <=> D-arabino-Hex-3-ulose 6-phosphate. Reaction R05338. No gene is listed for this step.
2) D-arabino-Hex-3-ulose 6-phosphate <=> D-Fructose 6-phosphate. Reaction R05339. No gene is listed for this step.
3) D-Fructose 6-phosphate => D-Fructose 1,6-bisphosphate. ATP + D-Fructose 6-phosphate <=> ADP + D-Fructose 1,6-bisphosphate (R00756, EC 2.7.1.11). Catalysed by ATP-dependent phosphofructokinase / diphosphate-dependent phosphofructokinase: pfp (Cabys_1204), pfkA (Cabys_1301).
4) D-Fructose 1,6-bisphosphate <=> D-Glyceraldehyde 3-phosphate. D-Fructose 1,6-bisphosphate <=> Glycerone phosphate + D-Glyceraldehyde 3-phosphate (R01068, EC 4.1.2.13). Catalysed by fructose-bisphosphate aldolase, class II: Cabys_2273; fructose-bisphosphate aldolase, class I: fba (Cabys_1795).

## Further reactions
- D-Ribose 5-phosphate <=> 5-Phospho-alpha-D-ribose 1-diphosphate. ATP + D-Ribose 5-phosphate <=> AMP + 5-Phospho-alpha-D-ribose 1-diphosphate (R01049, EC 2.7.6.1). Catalysed by ribose-phosphate pyrophosphokinase: Cabys_4008.
- D-Fructose 6-phosphate <=> D-Fructose 1,6-bisphosphate. Diphosphate + D-Fructose 6-phosphate <=> Orthophosphate + D-Fructose 1,6-bisphosphate (R00764, EC 2.7.1.90). Catalysed by ATP-dependent phosphofructokinase / diphosphate-dependent phosphofructokinase: pfp, pfkA.
- D-Fructose 1,6-bisphosphate => D-Fructose 6-phosphate. D-Fructose 1,6-bisphosphate + H2O <=> D-Fructose 6-phosphate + Orthophosphate (R00762, EC 3.1.3.11). Catalysed by fructose-1,6-bisphosphatase I: fbp (Cabys_2424).
- alpha-D-Glucose 6-phosphate <=> beta-D-Fructose 6-phosphate (R02740, EC 5.3.1.9). Catalysed by glucose-6-phosphate isomerase: Cabys_862; glucose/mannose-6-phosphate isomerase: Cabys_3891.
- D-Glycerate => 2-Phospho-D-glycerate. D-Glycerate + ATP <=> 2-Phospho-D-glycerate + ADP (R08572, EC 2.7.1.165). Catalysed by glycerate 2-kinase: Cabys_1406.
- D-Glucono-1,5-lactone => D-Gluconic acid. D-Glucono-1,5-lactone + H2O <=> D-Gluconic acid (R01519, EC 3.1.1.17). Catalysed by gluconolactonase: Cabys_4176.
- alpha-D-Ribose 1-phosphate <=> D-Ribose 5-phosphate (R01057, EC 5.4.2.2, 5.4.2.7). Catalysed by phosphopentomutase: deoB (Cabys_1186); phosphomannomutase / phosphoglucomutase: Cabys_3279.
- 2-Deoxy-D-ribose 1-phosphate <=> 2-Deoxy-D-ribose 5-phosphate (R02749, EC 5.4.2.7). Catalysed by phosphopentomutase: deoB.
- 2-Deoxy-D-ribose 5-phosphate <=> D-Glyceraldehyde 3-phosphate. 2-Deoxy-D-ribose 5-phosphate <=> D-Glyceraldehyde 3-phosphate + Acetaldehyde (R01066, EC 4.1.2.4). Catalysed by deoxyribose-phosphate aldolase: deoC (Cabys_3213).

This pathway is Pentose phosphate pathway - Caldithrix abyssi.
KEGG pathway caby00030
Class: Metabolism > Carbohydrate metabolism

The pentose phosphate pathway is a process of glucose turnover that produces NADPH as reducing equivalents and pentoses as essential parts of nucleotides. There are two different phases in the pathway. One is irreversible oxidative phase in which glucose-6P is converted to ribulose-5P by oxidative decarboxylation, and NADPH is generated. The other is reversible non-oxidative phase in which phosphorylated sugars are interconverted to generate xylulose-5P, ribulose-5P, and ribose-5P. Phosphoribosyl pyrophosphate (PRPP) formed from ribose-5P is an activated compound used in the biosynthesis of histidine and purine/pyrimidine nucleotides. This pathway map also shows the Entner-Doudoroff pathway where 6-P-gluconate is dehydrated and then cleaved into pyruvate and glyceraldehyde-3P.

## Modules complete in this genome
- PRPP biosynthesis, ribose-5P => PRPP (M00005)
- Pentose phosphate pathway, non-oxidative phase, fructose-6P => ribose-5P (M00007)
